MapMan bin: Carbohydrate metabolism > oligosaccharide metabolism > galactinol-sucrose galactosyltransferase
Species: Medicago truncatula
Database: MapMan bin assignment (PLAZA 5.0)
Identifier: 3.4.5
Parent bin: Carbohydrate metabolism > oligosaccharide metabolism

Genes assigned to this bin (2):
- Medtr4g115330
- Medtr5g096820
